Sulfur metabolism in Acidihalobacter ferrooxidans V8
Subsystem of EMBL GEMs Acidihalobacter ferrooxidans V8, a genome-scale metabolic model of Acidihalobacter ferrooxidans V8. It holds 4 reactions and 1 gene.
The model file names no subsystems; reactions are grouped by the subsystem or pathway that their identifiers have in BiGG, VMH, KEGG or MetaCyc, so a group may be only a fragment of its pathway.

reaction | equation | compartment | EC | gene rule | PMID
FMNH2 dependent monooxygenase | Reduced FMN + O2 + Taurine => Aminoacetaldehyde + FMN + H+ + H2O + Sulfite | cytosol | - | - | -
Aminoacetaldehyde oxidation | Aminoacetaldehyde + H2O + NAD+ => Glycine + 2 H+ + NADH | cytosol | - | WP_076836901.1 | -
Sulfite reductase (ferredoxin dependent) | 8 H+ + Sulfite + 3 Ferredoxin (reduced form 4:2) => 3 H2O + Hydrogen sulfide + 3 Ferredoxin (oxidized form 4:2) | cytosol | - | - | -
Metanesulfonate reductase  NADPH2 | 3 H2O + 3 NADP+ + Methanethiol <=> 4 H+ + Methanesulfonate + 3 NADPH | cytosol | 1.8.2.2 | - | -